Glycogen biosynthesis in Okibacterium fritillariae

Class: Glycan biosynthesis. Proteins placed by automatic annotation (unreviewed entries).

Member: glucose-1-phosphate adenylyltransferase (EC 2.7.7.27). Genes: glgC (SAMN06309945_1624, A0A1T5JJZ2)
  alpha-D-glucose 1-phosphate + ATP + H(+) = ADP-alpha-D-glucose + diphosphate [RHEA:12120]
Member: maltokinase (EC 2.7.1.175). Genes: SAMN06309945_0424 (A0A1T5IGA7)
  D-maltose + ATP = alpha-maltose 1-phosphate + ADP + H(+) [RHEA:31915]
Other members. Genes: glgB (SAMN06309945_1306, A0A1T5J802)
